5-phospho-alpha-D-ribose 1-diphosphate biosynthesis in Pseudidiomarina gelatinasegens

Class: Metabolic intermediate biosynthesis. Proteins placed by automatic annotation (unreviewed entries).

Sub-pathway: 5-phospho-alpha-D-ribose 1-diphosphate from D-ribose 5-phosphate (route I)
Step 1 of 1: ribose-phosphate diphosphokinase (EC 2.7.6.1). Genes: prs (EGC76_00355, A0A443Z738)
  D-ribose 5-phosphate + ATP = 5-phospho-alpha-D-ribose 1-diphosphate + AMP + H(+) [RHEA:15609]

Not placed at a step:
Member: phosphopentomutase (EC 5.4.2.7). Genes: deoB (EGC76_11070, A0A443YXL8)
  alpha-D-ribose 1-phosphate = D-ribose 5-phosphate [RHEA:18793]
  2-deoxy-alpha-D-ribose 1-phosphate = 2-deoxy-D-ribose 5-phosphate [RHEA:27658]
